MapMan bin: DNA damage response > DNA repair polymerase activities > DNA polymerase eta (POLH)
Species: Asparagus officinalis
Database: MapMan bin assignment (PLAZA 5.0)
Identifier: 14.2.1
Parent bin: DNA damage response > DNA repair polymerase activities

Genes assigned to this bin (2):
- evm.TU.AsparagusV1_03.897.V1.1
- evm.TU.AsparagusV1_03.1086.V1.1
